Tyrosine metabolism in unclassified Clostridiales 1 (metagenomic species pangenome msp_1082)
Subsystem of Gut microbiome atlas model msp_1082, a genome-scale metabolic model of unclassified Clostridiales 1 (metagenomic species pangenome msp_1082). It holds 5 reactions.
The model file names no subsystems; reactions are grouped by the subsystem or pathway that their identifiers have in BiGG, VMH, KEGG or MetaCyc, so a group may be only a fragment of its pathway.

1. 3-Fumarylpyruvate acylhydrolase, EC 3.7.1.5
   H2O + 3-Fumarylpyruvate -> Pyruvate + H+ + Fumarate  (cytosol)

2. 5-Carboxymethyl-2-hydroxymuconate, EC 5.3.3.10
   5-Carboxymethyl-2-hydroxymuconate -> 5-Carboxy-2-oxohept-3-enedioate  (cytosol)

3. 5-Oxopent-3-ene-1,2,5-tricarboxylate carboxy-lyase, EC 4.1.1.68
   H+ + 5-Carboxy-2-oxohept-3-enedioate -> CO2 + 2-Hydroxyhepta-2,4-dienedioate  (cytosol)

4. rxn02885, EC 5.3.3.-
   2-Hydroxyhepta-2,4-dienedioate -> 2-Oxohept-3-enedioate  (cytosol)

5. 3,4-Dihydroxyphenylethyleneglycol:NAD+ oxidoreductase, EC 1.1.1.1
   NADH + H+ + 3,4-Dihydroxymandelaldehyde -> NAD + 3,4-Dihydroxyphenylethyleneglycol  (cytosol)